# Arginine biosynthesis - Falsihalocynthiibacter arcticus
KEGG pathway hat00220
Organism: Falsihalocynthiibacter arcticus (Prokaryotes > Bacteria > Alphaproteobacteria > Falsihalocynthiibacter)
Derived from the reference map by orthology, which does not show that the pathway is active here.
Only part of this genome's gene assignments is listed here.
Class: Metabolism > Amino acid metabolism

Ornithine biosynthesis, glutamate => ornithine (module M00028, complete in this genome)
(1) L-Glutamate => N-Acetyl-L-glutamate. Reaction R00259.
(2) N-Acetyl-L-glutamate => N-Acetyl-L-glutamate 5-phosphate. ATP + N-Acetyl-L-glutamate <=> ADP + N-Acetyl-L-glutamate 5-phosphate (R02649, EC 2.7.2.8). Catalysed by acetylglutamate kinase: RC74_04065.
(3) N-Acetyl-L-glutamate 5-phosphate => N-Acetyl-L-glutamate 5-semialdehyde. N-Acetyl-L-glutamate 5-semialdehyde + Orthophosphate + NADP+ <=> N-Acetyl-L-glutamate 5-phosphate + NADPH + H+ (R03443, EC 1.2.1.38). Catalysed by N-acetyl-gamma-glutamyl-phosphate reductase: argC (RC74_15295).
(4) N-Acetyl-L-glutamate 5-semialdehyde => N-Acetylornithine. N-Acetylornithine + 2-Oxoglutarate <=> N-Acetyl-L-glutamate 5-semialdehyde + L-Glutamate (R02283, EC 2.6.1.11). Catalysed by acetylornithine/N-succinyldiaminopimelate aminotransferase: RC74_02285.
(5) N-Acetylornithine => L-Ornithine. N-Acetylornithine + H2O <=> Acetate + L-Ornithine (R00669, EC 3.5.1.16). Catalysed by acetylornithine deacetylase: RC74_12955.

Further reactions
  N-Acetyl-L-citrulline => L-Citrulline. N-Acetyl-L-citrulline + H2O <=> Acetate + L-Citrulline (R09107, EC 3.5.1.16). Catalysed by acetylornithine deacetylase: RC74_12955.
  Ammonia => L-Glutamine. ATP + L-Glutamate + Ammonia <=> ADP + Orthophosphate + L-Glutamine (R00253, EC 6.3.1.2). Catalysed by glutamine synthetase: RC74_03915, RC74_13680.
  L-Glutamine => Carbamoyl phosphate. 2 ATP + L-Glutamine + HCO3- + H2O <=> 2 ADP + Orthophosphate + L-Glutamate + Carbamoyl phosphate (R00575, EC 6.3.5.5). Catalysed by carbamoyl-phosphate synthase small subunit: RC74_00160.
  Carbamoyl phosphate => L-Citrulline. Carbamoyl phosphate + L-Ornithine <=> Orthophosphate + L-Citrulline (R01398, EC 2.1.3.3). Catalysed by ornithine carbamoyltransferase: RC74_11205.
  L-Arginine => L-Ornithine + Urea. L-Arginine + H2O <=> L-Ornithine + Urea (R00551, EC 3.5.3.1). Catalysed by arginase: RC74_17165.
  Ammonia <=> Carbamoyl phosphate. ATP + Ammonia + HCO3- <=> ADP + Carbamoyl phosphate + H2O (R00150, EC 2.7.2.2). Catalysed by carbamate kinase: RC74_11200.
  L-Arginine <=> L-Citrulline. L-Arginine + H2O <=> L-Citrulline + Ammonia (R00552, EC 3.5.3.6). Catalysed by arginine deiminase: RC74_11210.
  L-Glutamine => Ammonia. L-Glutamine + H2O <=> L-Glutamate + Ammonia (R00256, EC 6.3.5.5). Catalysed by carbamoyl-phosphate synthase small subunit: RC74_00160.
  Urea => Ammonia + HCO3-. Urea + 2 H2O <=> HCO3- + 2 Ammonia (R13420, EC 3.5.1.5). Catalysed by urease subunit alpha: ureC (RC74_19645); urease subunit beta: ureB (RC74_19650); urease subunit gamma: ureA (RC74_19655).

Modules complete in this genome
  Ornithine biosynthesis, glutamate => ornithine (M00028)
